Organism: Brevirhabdus pacifica. Proteins placed by automatic annotation (unreviewed entries).

Sub-pathway: 3,4-dihydroxybenzoate from 3-dehydroquinate
Step 2 of 2: 3-dehydroshikimate dehydratase (EC 4.2.1.118). Genes: BV394_05035 (A0A1U7DGN8)
  3-dehydroshikimate = 3,4-dihydroxybenzoate + H2O [RHEA:24848]

Pathway: 3,4-dihydroxybenzoate biosynthesis (aromatic compound metabolism) in Brevirhabdus pacifica.
